One subsystem of Gut microbiome atlas model msp_1123, a genome-scale metabolic model of unclassified Lachnospiraceae (metagenomic species pangenome msp_1123): 41 reactions.
The model file names no subsystems; reactions are grouped by the subsystem or pathway that their identifiers have in BiGG, VMH, KEGG or MetaCyc, so a group may be only a fragment of its pathway.

1. Acetyl-CoA:carbon-dioxide ligase (ADP-forming), EC 6.4.1.2
   ATP + Acetyl-CoA + H2CO3 <=> ADP + Phosphate + H+ + Malonyl-CoA  (cytosol)

2. malonyl-ACP:[acyl-carrier-protein] transferase, EC 2.3.1.0, 2.3.1.39, 2.3.1.85, 2.3.1.86
   Malonyl-CoA + ACP <=> CoA + Malonyl-acyl-carrierprotein-  (cytosol)

3. Octanoyl-[acyl-carrier protein]:malonyl-[acyl-carrier-protein], EC 2.3.1.41, 2.3.1.85, 2.3.1.86, 2.3.1.179, 2.3.1.180
   H+ + Octanoyl-ACP + Malonyl-acyl-carrierprotein- => CO2 + 3-oxodecanoyl-acp + ACP  (cytosol)

4. (3R)-3-Hydroxydecanoyl-[acyl-carrier-protein]:NADP+ oxidoreductase, EC 1.1.1.100, 2.3.1.85, 2.3.1.86
   NADPH + H+ + 3-oxodecanoyl-acp => NADP + (R)-3-Hydroxydecanoyl-[acyl-carrier protein]  (cytosol)

5. (3R)-3-Hydroxybutanoyl-[acyl-carrier-protein] hydro-lyase, EC 2.3.1.85, 2.3.1.86, 4.2.1.58, 4.2.1.60, 4.2.1.61
   (R)-3-Hydroxydecanoyl-[acyl-carrier protein] <=> H2O + (2E)-Decenoyl-[acp]  (cytosol)

6. Decanoyl-[acyl-carrier protein]:malonyl-CoA, EC 1.3.1.9, 2.3.1.86
   NADH + H+ + (2E)-Decenoyl-[acp] => NAD + Decanoyl-ACP  (cytosol)

7. Decanoyl-[acyl-carrier protein]:malonyl-[acyl-carrier-protein], EC 2.3.1.41, 2.3.1.85, 2.3.1.86, 2.3.1.179, 2.3.1.180
   H+ + Decanoyl-ACP + Malonyl-acyl-carrierprotein- => CO2 + 3-oxododecanoyl-acp + ACP  (cytosol)

8. (3R)-3-Hydroxydodecanoyl-[acyl-carrier-protein]:NADP+ oxidoreductase, EC 1.1.1.100, 2.3.1.85, 2.3.1.86
   NADPH + H+ + 3-oxododecanoyl-acp => NADP + D-3-Hydroxydodecanoyl-[acp]  (cytosol)

9. (3R)-3-Hydroxybutanoyl-[acyl-carrier-protein] hydro-lyase, EC 2.3.1.85, 2.3.1.86, 4.2.1.58, 4.2.1.60, 4.2.1.61
   D-3-Hydroxydodecanoyl-[acp] <=> H2O + (2E)-Dodecenoyl-[acp]  (cytosol)

10. Dodecanoyl-[acyl-carrier protein]:malonyl-CoA, EC 1.3.1.9, 2.3.1.86
   NADH + H+ + (2E)-Dodecenoyl-[acp] => NAD + Dodecanoyl-ACP  (cytosol)

11. dodecanoyl-[acyl-carrier-protein]:malonyl-[acyl-carrier-protein], EC 2.3.1.41, 2.3.1.85, 2.3.1.86, 2.3.1.179, 2.3.1.180
   H+ + Dodecanoyl-ACP + Malonyl-acyl-carrierprotein- => CO2 + 3-oxotetradecanoyl-acp + ACP  (cytosol)

12. (3R)-3-Hydroxytetradecanoyl-[acyl-carrier-protein]:NADP+, EC 1.1.1.100, 2.3.1.85, 2.3.1.86
   NADPH + H+ + 3-oxotetradecanoyl-acp => NADP + HMA  (cytosol)

13. (3R)-3-Hydroxypalmitoyl-[acyl-carrier-protein] hydro-lyase, EC 2.3.1.85, 2.3.1.86, 4.2.1.61
   HMA <=> H2O + (2E)-Tetradecenoyl-[acp]  (cytosol)

14. Tetradecanoyl-[acyl-carrier protein]:malonyl-CoA, EC 1.3.1.9, 2.3.1.86
   NADH + H+ + (2E)-Tetradecenoyl-[acp] => NAD + Myristoyl-ACP  (cytosol)

15. Tetradecanoyl-[acyl-carrier protein]:malonyl-[acyl-carrier-protein], EC 2.3.1.41, 2.3.1.85, 2.3.1.86, 2.3.1.179, 2.3.1.180
   H+ + Myristoyl-ACP + Malonyl-acyl-carrierprotein- => CO2 + 3-oxohexadecanoyl-acp + ACP  (cytosol)

16. (3R)-3-Hydroxypalmitoyl-[acyl-carrier-protein]:NADP+ oxidoreductase, EC 1.1.1.100, 2.3.1.85, 2.3.1.86
   NADPH + H+ + 3-oxohexadecanoyl-acp => NADP + R-3-hydroxypalmitoyl-acyl-carrierprotein-  (cytosol)

17. (3R)-3-Hydroxypalmitoyl-[acyl-carrier-protein] hydro-lyase, EC 2.3.1.85, 2.3.1.86, 4.2.1.61
   R-3-hydroxypalmitoyl-acyl-carrierprotein- <=> H2O + (2E)-Hexadecenoyl-[acp]  (cytosol)

18. Hexadecanoyl-[acyl-carrier protein]:malonyl-CoA, EC 1.3.1.9, 2.3.1.86
   NADH + H+ + (2E)-Hexadecenoyl-[acp] => NAD + hexadecanoyl-acp  (cytosol)

19. Oleoyl-[acyl-carrier-protein] hydrolase, EC 2.3.1.85, 3.1.2.14
   H2O + hexadecanoyl-acp => H+ + Palmitate + ACP  (cytosol)

20. Palmitate:CoA ligase (AMP-forming), EC 6.2.1.3
   ATP + CoA + H+ + Palmitate => PPi + AMP + Palmitoyl-CoA  (cytosol)

21. fatty-acyl-ACP hydrolase, EC 3.1.2.14
   H2O + Myristoyl-ACP => H+ + Myristic acid + ACP  (cytosol)

22. Dodecanoyl-[acyl-carrier-protein] hydrolase, EC 3.1.2.21, 3.1.2.14
   H2O + Dodecanoyl-ACP => H+ + ddca + ACP  (cytosol)

23. fatty-acyl-ACP hydrolase, EC 3.1.2.14, 3.1.2.-
   H2O + Decanoyl-ACP => H+ + Decanoate + ACP  (cytosol)

24. butyryl-[acyl-carrier protein]:malonyl-[acyl-carrier-protein], EC 2.3.1.41, 2.3.1.85, 2.3.1.86, 2.3.1.179, 2.3.1.180
   H+ + Butyryl-ACP + Malonyl-acyl-carrierprotein- => CO2 + 3-Oxohexanoyl-[acp] + ACP  (cytosol)

25. (3R)-3-Hydroxyhexanoyl-[acyl-carrier-protein]:NADP+ oxidoreductase, EC 1.1.1.100, 2.3.1.85, 2.3.1.86
   NADPH + H+ + 3-Oxohexanoyl-[acp] => NADP + D-3-Hydroxyhexanoyl-[acp]  (cytosol)

26. (3R)-3-Hydroxybutanoyl-[acyl-carrier-protein] hydro-lyase, EC 2.3.1.85, 2.3.1.86, 4.2.1.58
   D-3-Hydroxyhexanoyl-[acp] <=> H2O + (2E)-Hexenoyl-[acp]  (cytosol)

27. Hexanoyl-[acyl-carrier protein]:malonyl-CoA, EC 1.3.1.9, 2.3.1.86
   NADH + H+ + (2E)-Hexenoyl-[acp] => NAD + Hexanoyl-ACP  (cytosol)

28. hexanoyl-[acyl-carrier protein]:malonyl-[acyl-carrier-protein], EC 2.3.1.41, 2.3.1.85, 2.3.1.86, 2.3.1.179, 2.3.1.180
   H+ + Hexanoyl-ACP + Malonyl-acyl-carrierprotein- => CO2 + 3-oxooctanoyl-acp + ACP  (cytosol)

29. (3R)-3-Hydroxyoctanoyl-[acyl-carrier-protein]:NADP+ oxidoreductase, EC 1.1.1.100, 2.3.1.85, 2.3.1.86
   NADPH + H+ + 3-oxooctanoyl-acp => NADP + (R)-3-Hydroxyoctanoyl-[acyl-carrier protein]  (cytosol)

30. (3R)-3-Hydroxybutanoyl-[acyl-carrier-protein] hydro-lyase, EC 2.3.1.85, 2.3.1.86, 4.2.1.58, 4.2.1.59, 4.2.1.61
   (R)-3-Hydroxyoctanoyl-[acyl-carrier protein] <=> H2O + (2E)-Octenoyl-[acp]  (cytosol)

31. Octanoyl-[acyl-carrier protein]:malonyl-CoA, EC 1.3.1.9, 2.3.1.86
   NADH + H+ + (2E)-Octenoyl-[acp] => NAD + Octanoyl-ACP  (cytosol)

32. fatty-acyl-ACP hydrolase, EC 3.1.2.14, 3.1.2.-
   H2O + Octanoyl-ACP => H+ + octanoate + ACP  (cytosol)

33. Acyl-[acyl-carrier-protein]:malonyl-[acyl-carrier-protein], EC 2.3.1.41, 2.3.1.85, 2.3.1.86, 2.3.1.179, 2.3.1.180
   H+ + Malonyl-acyl-carrierprotein- + Acetyl-ACP => CO2 + Acetoacetyl-ACP + ACP  (cytosol)

34. (3R)-3-Hydroxybutanoyl-[acyl-carrier protein]:NADP+ oxidoreductase, EC 1.1.1.100, 2.3.1.85, 2.3.1.86
   NADP + (R)-3-Hydroxybutanoyl-[acyl-carrier protein] <=> NADPH + H+ + Acetoacetyl-ACP  (cytosol)

35. (3R)-3-Hydroxybutanoyl-[acyl-carrier-protein] hydro-lyase, EC 4.2.1.58
   (R)-3-Hydroxybutanoyl-[acyl-carrier protein] <=> H2O + But-2-enoyl-[acyl-carrier protein]  (cytosol)

36. Butyryl-[acyl-carrier protein]:malonyl-CoA, EC 1.3.1.9, 2.3.1.86
   NADH + H+ + But-2-enoyl-[acyl-carrier protein] => NAD + Butyryl-ACP  (cytosol)

37. Oleoyl-[acyl-carrier-protein] hydrolase, EC 3.1.2.14
   H2O + Octadecenoyl-ACP => H+ + Oleate + ACP  (cytosol)

38. 3oxoacyl-acp reductase (c18:0), EC 1.1.1.100
   NADPH + H+ + 3-Oxostearoyl-[acp] => NADP + 3-Hydroxystearoyl-[acp]  (cytosol)

39. 3hydroxyacyl-acp dehydratase (c18:0), EC 4.2.1.-
   H2O + (2E)-Octadecenoyl-[acp] => 3-Hydroxystearoyl-[acp]  (cytosol)

40. rxn07579, EC 1.3.1.-
   NADH + H+ + (2E)-Octadecenoyl-[acp] => NAD + Stearoyl-[acyl-carrier protein]  (cytosol)

41. fatty-acyl-ACP hydrolase, EC 3.1.2.14
   H2O + Octadecanoyl-ACP => H+ + ocdca + ACP  (cytosol)

Subsystem: Fatty acid biosynthesis